A KEGG organism pathway
Organism: Budorcas taxicolor (takin) (Eukaryotes > Animals > Mammals > Artiodactyla)
Genes are placed on KEGG's reference pathway by orthology. The organism may not use every step.

[Interactions and regulation (reference wiring, genes placed by orthology)]
MDM2 inhibits TP53/128049822 [TP53].
CREBBP/EP300 inhibits TP53/128049822 [TP53].
PSMC1 inhibits RB1.

[Genes]
PKM (128054529): pyruvate kinase PKM isoform X1 [K00873; EC 2.7.1.40]
PIK3CB (128045803): phosphatidylinositol 4,5-bisphosphate 3-kinase catalytic subunit beta isoform [K00922; EC 2.7.1.153]
PIK3CD (128061813): phosphatidylinositol 4,5-bisphosphate 3-kinase catalytic subunit delta isoform isoform X1 [K00922; EC 2.7.1.153]
PIK3CA (128068699): phosphatidylinositol 4,5-bisphosphate 3-kinase catalytic subunit alpha isoform [K00922; EC 2.7.1.153]
CDK1 (128048047): cyclin-dependent kinase 1 [K02087; EC 2.7.11.22, 2.7.11.23]
CDK4 (128047322): cyclin-dependent kinase 4 [K02089; EC 2.7.11.22]
CDK6 (128046639): cyclin-dependent kinase 6 [K02091; EC 2.7.11.22]
ATP6V0D2 (128059594): V-type proton ATPase subunit d 2 [K02146]
ATP6V0D1 (128063200): V-type proton ATPase subunit d 1 [K02146]
BAD (128068977): bcl2-associated agonist of cell death [K02158]
BAX (128064207): apoptosis regulator BAX [K02159]
CASP3 (128068336): caspase-3 [K02187; EC 3.4.22.56]
CDK2 (128047622): cyclin-dependent kinase 2 isoform X1 [K02206; EC 2.7.11.22]
CHEK1 (128068939): LOW QUALITY PROTEIN: serine/threonine-protein kinase Chk1 [K02216; EC 2.7.11.1]
POLB (128068217): DNA polymerase beta isoform X1 [K02330; EC 2.7.7.7, 4.2.99.-]
NFKB1 (128049417): nuclear factor NF-kappa-B p105 subunit isoform X1 [K02580]
PIK3R3 (128044474): phosphatidylinositol 3-kinase regulatory subunit gamma [K02649]
PIK3R2 (128050540): phosphatidylinositol 3-kinase regulatory subunit beta [K02649]
PIK3R1 (128066235): phosphatidylinositol 3-kinase regulatory subunit alpha [K02649]
HRAS (128068689): GTPase HRas isoform X1 [K02833]
PSMC1 (128054311): 26S proteasome regulatory subunit 4 [K03062]
TBP (128053226): TATA-box-binding protein [K03120]
TBPL1 (128053400): TATA box-binding protein-like 1 [K03120]
TBPL2 (128054498): TATA box-binding protein-like 2 [K03120]
128056585: TATA-box-binding protein-like [K03120]
GTF2A1 (128054353): transcription initiation factor TFIIA large subunit [K03122]
GTF2A2 (128053975): transcription initiation factor TFIIA small subunit [K03123]
GTF2B (128045095): transcription initiation factor TFIIB [K03124]
GTF2E1 (128049496): transcription initiation factor TFIIE subunit alpha [K03136]
GTF2E2 (128068231): transcription initiation factor TFIIE subunit beta [K03137]
GTF2H1 (128068825): transcription initiation factor TFIIH subunit 1 [K03141]
128065997: transcription initiation factor TFIIH subunit 2 [K03142]
GTF2H3 (128062400): transcription initiation factor TFIIH subunit 3 [K03143]
GTF2H4 (128055302): transcription initiation factor TFIIH subunit 4 [K03144]
LTBR (128047522): tumor necrosis factor receptor superfamily member 3 [K03159]
TRADD (128063092): tumor necrosis factor receptor type 1-associated DEATH domain protein [K03171]
TRAF1 (128052448): TNF receptor-associated factor 1 [K03172]
TRAF2 (128055475): TNF receptor-associated factor 2 [K03173; EC 2.3.2.27]
128051762: TNF receptor-associated factor 3 [K03174]
TRAF3 (128066664): TNF receptor-associated factor 3 [K03174]
CDC20 (128045153): cell division cycle protein 20 homolog [K03363]
128059172: F-box and leucine-rich repeat protein 1 (S-phase kinase-associated protein 2) [K03875]
SKP2 (128066055): S-phase kinase-associated protein 2 [K03875]
128050332: complement C3 [K03990]
128050333: complement C3-like [K03990]
CCR3 (128049678): C-C chemokine receptor type 3 [K04178]
CCR4 (128055689): C-C chemokine receptor type 4 [K04179]
128049778: C-C chemokine receptor type 5 [K04180]
CCR8 (128057171): C-C chemokine receptor type 8 [K04183]
PRKACB (128044465): cAMP-dependent protein kinase catalytic subunit beta [K04345; EC 2.7.11.11]
PRKACA (128050339): cAMP-dependent protein kinase catalytic subunit alpha [K04345; EC 2.7.11.11]
GRB2 (128064562): growth factor receptor-bound protein 2 [K04364]
MAPK3 (128043958): mitogen-activated protein kinase 3 [K04371; EC 2.7.11.24]
MAPK1 (128062160): mitogen-activated protein kinase 1 [K04371; EC 2.7.11.24]
ATF4 (128047885): cyclic AMP-dependent transcription factor ATF-4 [K04374]
128048350: cyclic AMP-dependent transcription factor ATF-4 [K04374]
SRF (128055386): serum response factor [K04378]
RAC1 (128043471): ras-related C3 botulinum toxin substrate 1 [K04392]
CDC42 (128066401): cell division control protein 42 homolog isoform X1 [K04393]
CASP8 (128064775): caspase-8 [K04398; EC 3.4.22.61]
MAPKAPK2 (128061864): MAP kinase-activated protein kinase 2 isoform X1 [K04443; EC 2.7.11.1]
JUN (128044447): transcription factor Jun [K04448]
ATF2 (128065610): cyclic AMP-dependent transcription factor ATF-2 isoform X1 [K04450]
128049822: LOW QUALITY PROTEIN: cellular tumor antigen p53-like [K04451]
TP53 (128064672): cellular tumor antigen p53 [K04451]
NFKB2 (128067674): nuclear factor NF-kappa-B p100 subunit isoform X1 [K04469]
CREBBP (128043638): CREB-binding protein isoform X1 [K04498; EC 2.3.1.48]
EP300 (128047516): histone acetyltransferase p300 [K04498; EC 2.3.1.48]
CCND1 (128069030): G1/S-specific cyclin-D1 [K04503]
RHOA (128044567): transforming protein RhoA [K04513]
RBL1 (128058150): retinoblastoma-like protein 1 [K04681]
CDKN2B (128052514): cyclin-dependent kinase 4 inhibitor B [K04685]
STAT3 (128065049): signal transducer and activator of transcription 3 isoform X1 [K04692]
IRF9 (128054182): interferon regulatory factor 9 isoform X1 [K04693]
NFKBIA (128066643): NF-kappa-B inhibitor alpha [K04734]
RELA (128068546): transcription factor p65 [K04735]
IL6ST (128066072): interleukin-6 receptor subunit beta [K05060]
IRF3 (128062922): interferon regulatory factor 3 isoform X1 [K05411]
ACTN1 (128053759): alpha-actinin-1 isoform X1 [K05699]
ACTN4 (128063664): alpha-actinin-4 isoform X1 [K05699]
SRC (128058174): proto-oncogene tyrosine-protein kinase Src [K05704; EC 2.7.10.2]
PXN (128062630): paxillin isoform X1 [K05760]
SCIN (128046470): scinderin [K05768]
GSN (128052846): gelsolin isoform X1 [K05768]
LYN (128059059): tyrosine-protein kinase Lyn [K05854; EC 2.7.10.2]
SYK (128052376): tyrosine-protein kinase SYK [K05855; EC 2.7.10.2]
CREB1 (128061475): cyclic AMP-responsive element-binding protein 1 isoform X1 [K05870]
128071103: cyclic AMP-responsive element-binding protein 1 [K05870]
RBPJ (128049400): recombining binding protein suppressor of hairless [K06053]
RBPJL (128058092): recombining binding protein suppressor of hairless [K06053]
128060646: recombining binding protein suppressor of hairless [K06053]
KAT2B (128044096): histone acetyltransferase KAT2B [K06062; EC 2.3.1.48]
KAT2A (128064663): histone acetyltransferase KAT2A isoform X1 [K06062; EC 2.3.1.48]
SNW1 (128054175): SNW domain-containing protein 1 isoform X1 [K06063]
HDAC2 (128053221): histone deacetylase 2 [K06067; EC 3.5.1.98]
HDAC1 (128066557): histone deacetylase 1 [K06067; EC 3.5.1.98]
RB1 (128057539): retinoblastoma-associated protein isoform X1 [K06618]
128052529: cyclin-dependent kinase inhibitor 2A [K06621]
CDKN1B (128047650): cyclin-dependent kinase inhibitor 1B [K06624]
CDKN1A (128056953): cyclin-dependent kinase inhibitor 1 [K06625]
CCNE2 (128059332): G1/S-specific cyclin-E2 [K06626]
CCNE1 (128063478): G1/S-specific cyclin-E1 [K06626]
CCNA2 (128049924): cyclin-A2 [K06627]
CCNA1 (128057751): cyclin-A1 [K06627]
128049733: 14-3-3 protein epsilon-like [K06630]
YWHAE (128064436): 14-3-3 protein epsilon isoform X1 [K06630]
MDM2 (128047314): E3 ubiquitin-protein ligase Mdm2 [K06643; EC 2.3.2.27]
MAD1L1 (128063517): mitotic spindle assembly checkpoint protein MAD1 [K06679]
128050979: MHC class I antigen [K06751]
128055236: MHC class I antigen [K06751]
128055280: MHC class I antigen [K06751]
128055281: MHC class I antigen [K06751]
128055305: MHC class I antigen [K06751]
IKBKG (128069947): NF-kappa-B essential modulator isoform X1 [K07210]
KRAS (128047937): GTPase KRas [K07827]
NRAS (128044537): GTPase NRas [K07828]
RASA2 (128048762): ras GTPase-activating protein 2 [K08053]
HPN (128063691): serine protease hepsin [K08665; EC 3.4.21.106]
CREB5 (128046584): cyclic AMP-responsive element-binding protein 5 isoform X1 [K09047]
CREB3L4 (128044759): cyclic AMP-responsive element-binding protein 3-like protein 4 [K09048]
CREB3L2 (128046532): cyclic AMP-responsive element-binding protein 3-like protein 2 [K09048]
CREB3L3 (128051508): cyclic AMP-responsive element-binding protein 3-like protein 3 [K09048]
CREB3 (128052214): cyclic AMP-responsive element-binding protein 3 isoform X1 [K09048]
CREB3L1 (128060385): cyclic AMP-responsive element-binding protein 3-like protein 1 [K09048]
ATF6B (128056429): cyclic AMP-dependent transcription factor ATF-6 beta isoform X1 [K09049]
REL (128055681): c-Rel proto-oncogene protein [K09254]
IRF7 (128068703): interferon regulatory factor 7 [K09447]
DNAJA3 (128071405): DnaJ homolog subfamily A member 3 [K09504]
TRAF5 (128061711): TNF receptor-associated factor 5 [K09849]
PMAIP1 (128067549): phorbol-12-myristate-13-acetate-induced protein 1 [K10131]
CCND2 (128048410): G1/S-specific cyclin-D2 [K10151]
CCND3 (128055411): G1/S-specific cyclin-D3 [K10152]
UBE3A (128066633): ubiquitin-protein ligase E3A isoform X1 [K10587; EC 2.3.2.26]
DDB1 (128069247): DNA damage-binding protein 1 [K10610]
UBR4 (128068695): E3 ubiquitin-protein ligase UBR4 isoform X1 [K10691; EC 2.3.2.27]
JAK1 (128044816): tyrosine-protein kinase JAK1 [K11217; EC 2.7.10.2]
JAK3 (128051234): tyrosine-protein kinase JAK3 [K11218; EC 2.7.10.2]
128065012: signal transducer and activator of transcription 5A [K11223]
STAT5B (128064838): signal transducer and activator of transcription 5B isoform X1 [K11224]
128044336: histone H2B type 2-E [K11252]
128044360: histone H2B type 2-F [K11252]
128046885: histone H2B type 2-K1 [K11252]
128050659: histone H2B type 3-B [K11252]
128055202: histone H2B type 1-K-like [K11252]
128055203: histone H2B type 1-C\/E\/F\/G\/I [K11252]
128055204: histone H2B type 1-M [K11252]
128055205: histone H2B type 1-C\/E\/F\/G\/I [K11252]
128055207: histone H2B type 1-J [K11252]
128055208: histone H2B type 1-B [K11252]
128055209: histone H2B type 1-C\/E\/F\/G\/I [K11252]
128055215: histone H2B type 1-C\/E\/F\/G\/I [K11252]
128055379: histone H2B type 1-C\/E\/F\/G\/I-like [K11252]
128055918: histone H2B type 1-N [K11252]
128055919: histone H2B type 1-C\/E\/F\/G\/I [K11252]
128056099: histone H2B type 1-A-like [K11252]
128056192: histone H2B type 1-A [K11252]
128066252: histone H2B subacrosomal variant [K11252]
128069970: late histone H2B.L4-like [K11252]
128069971: late histone H2B.L4-like [K11252]
128070124: histone H2B 1\/2-like [K11252]
128070125: histone H2B-like [K11252]
128070126: histone H2B-like [K11252]
128070130: late histone H2B.L4-like [K11252]
128070131: histone H2B-like [K11252]
128070133: histone H2B-like [K11252]
128070134: late histone H2B.L4-like [K11252]
128070136: histone H2B-like [K11252]
128070137: late histone H2B.L4-like [K11252]
128070138: histone H2B-like [K11252]
128070139: late histone H2B.L4-like [K11252]
128070308: late histone H2B.L4-like [K11252]
128070318: late histone H2B.L4-like [K11252]
128070319: late histone H2B.L4-like [K11252]
128070342: late histone H2B.L4-like [K11252]
128070343: late histone H2B.L4-like [K11252]
128070377: late histone H2B.L4-like [K11252]
128070378: histone H2B-like [K11252]
128070379: late histone H2B.L4-like [K11252]
128070481: histone H2B-like [K11252]
128044948: histone H4 [K11254]
128047918: histone H4 [K11254]
128055173: uncharacterized protein LOC128055173 [K11254]
128055176: uncharacterized protein LOC128055176 [K11254]
128055210: histone H4 [K11254]
128055216: histone H4 [K11254]
128055218: histone H4 [K11254]
128055537: histone H4-like [K11254]
128055547: histone H4 [K11254]
HDAC3 (128050619): histone deacetylase 3 [K11404; EC 3.5.1.98]
HDAC8 (128069880): histone deacetylase 8 isoform X1 [K11405; EC 3.5.1.98]
HDAC4 (128044328): histone deacetylase 4 isoform X1 [K11406; EC 3.5.1.98]
HDAC5 (128065261): histone deacetylase 5 isoform X1 [K11406; EC 3.5.1.98]
HDAC6 (128069371): histone deacetylase 6 isoform X1 [K11407; EC 3.5.1.98]
HDAC7 (128048691): histone deacetylase 7 isoform X1 [K11408; EC 3.5.1.98]
HDAC9 (128046991): histone deacetylase 9 [K11409; EC 3.5.1.98]
HDAC11 (128045443): histone deacetylase 11 [K11418; EC 3.5.1.98]
128069750: ATP-dependent RNA helicase DDX3X isoform X1 [K11594; EC 5.6.2.7]
128071013: ATP-dependent RNA helicase DDX3X-like [K11594; EC 5.6.2.7]
CHD4 (128048457): chromodomain-helicase-DNA-binding protein 4 isoform X1 [K11643; EC 5.6.2.-]
USP7 (128043968): ubiquitin carboxyl-terminal hydrolase 7 isoform X1 [K11838; EC 3.4.19.12]
DLG1 (128053795): disks large homolog 1 [K12076]
EGR2 (128048574): E3 SUMO-protein ligase EGR2 [K12496]
EGR3 (128052612): early growth response protein 3 isoform X1 [K12497]
HNRNPK (128052222): heterogeneous nuclear ribonucleoprotein K isoform X1 [K12886]
BAK1 (128056082): bcl-2 homologous antagonist/killer isoform X1 [K14021]
VDAC3 (128068182): voltage-dependent anion-selective channel protein 3 [K15041]
VAC14 (128063001): protein VAC14 homolog isoform X1 [K15305]
RANBP1 (128062037): ran-specific GTPase-activating protein [K15306]
128061236: nuclear body protein Sp100 [K15413]
128061243: nuclear body protein Sp100 [K15413]
SND1 (128046230): staphylococcal nuclease domain-containing protein 1 [K15979]
SCRIB (128059152): protein scribble [K16175]
EIF2AK2 (128056687): interferon-induced, double-stranded RNA-activated protein kinase [K16195; EC 2.7.11.1]
128054333: 14-3-3 protein zeta/delta-like [K16197]
YWHAQ (128055931): 14-3-3 protein theta [K16197]
YWHAB (128058124): 14-3-3 protein beta/alpha [K16197]
128058395: 14-3-3 protein theta-like [K16197]
YWHAZ (128059098): 14-3-3 protein zeta/delta [K16197]
YWHAH (128062632): 14-3-3 protein eta [K16198]
YWHAG (128062952): 14-3-3 protein gamma [K16198]
RBL2 (128062924): retinoblastoma-like protein 2 [K16332]
HDAC10 (128048390): polyamine deacetylase HDAC10 isoform X1 [K18671; EC 3.5.1.98]

The pathway described above: Viral carcinogenesis - Budorcas taxicolor (takin)
KEGG pathway btax05203
Class: Human Diseases > Cancer: overview
